Selenocysteinyl-tRNA(Sec) biosynthesis in Nannocystis exedens

Class: Aminoacyl-tRNA biosynthesis. Proteins placed by automatic annotation (unreviewed entries).

Sub-pathway: selenocysteinyl-tRNA(Sec) from L-seryl-tRNA(Sec) (bacterial route)
Step 1 of 1: L-seryl-tRNA(Sec) selenium transferase (EC 2.9.1.1). Genes: selA (SAMN02745121_02956, A0A1I1XMB3)
  L-seryl-tRNA(Sec) + selenophosphate + H(+) = L-selenocysteinyl-tRNA(Sec) + phosphate [RHEA:22728]
